Methionine biosynthesis in cyanobacterium endosymbiont of Braarudosphaera bigelowii

Genome GCF_020885515.1 (Cyanobacteriota); 2 of 10 orthologous groups present.

- ThrA, Homoserine dehydrogenase (COG0460; EC 1.1.1.3): LPC16_RS03460 (WP_229636830.1, 432 aa)
- MetK, S-adenosylmethionine synthetase (COG0192; EC 2.5.1.6): LPC16_RS04920 (WP_040055126.1, 415 aa)
Not found in this genome: MetA (COG1897), MetC (COG0626), MET2 (COG2021), MET17 (COG2873), MetE (COG0620), MetH1 (COG0646), MetH2 (COG1410), MetK2 (COG1812)
